AGORA2 Pseudoxanthomonas mexicana CCH9 G4: Fatty acid synthesis
Organism: Pseudoxanthomonas mexicana CCH9 G4
98 reactions and 12 genes.
Reactions are grouped by the subsystem they have in other AGORA2 strains.

- 10-methyl-3-oxo-undecanoyl-ACP + H+ + NADPH <=> 10-methyl-3-hydroxy-undecanoyl-ACP + NADP+ in the cytoplasm. 10-methyl-3-oxo-undecanoyl-ACPNADP+ oxidoreductase (EC 1.1.1.100), encoded by AX730_RS17545 or AX730_RS11150 or AX730_RS07090 or AX730_RS02355 or AX730_RS00825.
- 12-methyl-3-oxo-tridecanoyl-ACP + H+ + NADPH <=> 12-methyl-3-hydroxy-tridecanoyl-ACP + NADP+ in the cytoplasm. 12-methyl-3-oxo-tridecanoyl-ACPNADP+ oxidoreductase (EC 1.1.1.100), encoded by AX730_RS00825 or AX730_RS02355 or AX730_RS17545 or AX730_RS11150 or AX730_RS07090.
- 14-methyl-3-oxo-pentadecanoyl-ACP + H+ + NADPH <=> 14-methyl-3-hydroxy-pentadecanoyl-ACP + NADP+ in the cytoplasm. 14-methyl-3-oxo-pentadecanoyl-ACPNADP+ oxidoreductase (EC 1.1.1.100), encoded by AX730_RS00825 or AX730_RS02355 or AX730_RS07090 or AX730_RS17545 or AX730_RS11150.
- 3-Oxooctadecanoyl-[acyl-carrier protein] + H+ + NADPH <=> (R)-3-Hydroxyoctadecanoyl-[acyl-carrier protein] + NADP+ in the cytoplasm. 3-oxoacyl-[acyl-carrier-protein] reductase (n-C18:0) (EC 1.1.1.100), encoded by AX730_RS17545 or AX730_RS11150 or AX730_RS07090 or AX730_RS02355 or AX730_RS00825.
- 4-methyl-3-oxo-pentanoyl-ACP + H+ + NADPH <=> 4-methyl-3-hydroxy-pentanoyl-ACP + NADP+ in the cytoplasm. 4-methyl-3-oxo-pentanoyl-ACPNADP+ oxidoreductase (EC 1.1.1.100), encoded by AX730_RS11150 or AX730_RS17545 or AX730_RS07090 or AX730_RS02355 or AX730_RS00825.
- 6-methyl-3-oxo-heptanoyl-ACP + H+ + NADPH <=> 6-methyl-3-hydroxy-heptanoyl-ACP + NADP+ in the cytoplasm. 6-methyl-3-oxo-heptanoyl-ACPNADP+ oxidoreductase (EC 1.1.1.100), encoded by AX730_RS07090 or AX730_RS11150 or AX730_RS17545 or AX730_RS00825 or AX730_RS02355.
- 8-methyl-3-oxo-nonanoyl-ACP + H+ + NADPH <=> 8-methyl-3-hydroxy-nonanoyl-ACP + NADP+ in the cytoplasm. 8-methyl-3-oxo-nonanoyl-ACPNADP+ oxidoreductase (EC 1.1.1.100), encoded by AX730_RS17545 or AX730_RS11150 or AX730_RS07090 or AX730_RS02355 or AX730_RS00825.
- H+ + Malonyl-[acyl-carrier protein] + Octanoyl-ACP (n-C8:0ACP) => 3-Oxodecanoyl-[acyl-carrier protein] + acyl carrier protein + CO2 in the cytoplasm. 3-oxoacyl-[acyl-carrier-protein] synthase (n-C10:0) (EC 2.3.1.41), encoded by AX730_RS12750.
- 3-Oxodecanoyl-[acyl-carrier protein] + H+ + NADPH <=> (R)-3-Hydroxydecanoyl-[acyl-carrier protein] + NADP+ in the cytoplasm. 3-oxoacyl-[acyl-carrier-protein] reductase (n-C10:0) (EC 1.1.1.100), encoded by AX730_RS07090 or AX730_RS17545 or AX730_RS11150 or AX730_RS00825 or AX730_RS02355.
- acyl carrier protein + ATP + laurate => AMP + Dodecanoyl-ACP (n-C12:0ACP) + Diphosphate in the cytoplasm. acyl-[acyl-carrier-protein] synthetase  (n-C12:0) (EC 6.2.1.20), no gene assigned.
- Dodecanoyl-ACP (n-C12:0ACP) + H+ + Malonyl-[acyl-carrier protein] => 3-Oxotetradecanoyl-[acyl-carrier protein] + acyl carrier protein + CO2 in the cytoplasm. 3-oxoacyl-[acyl-carrier-protein] synthase (n-C14:0) (EC 2.3.1.41), encoded by AX730_RS12750.
- 3-Oxotetradecanoyl-[acyl-carrier protein] + H+ + NADPH <=> (R)-3-Hydroxytetradecanoyl-[acyl-carrier protein] + NADP+ in the cytoplasm. 3-oxoacyl-[acyl-carrier-protein] reductase (n-C14:0) (EC 1.1.1.100), encoded by AX730_RS11150 or AX730_RS17545 or AX730_RS07090 or AX730_RS00825 or AX730_RS02355.
- Decanoyl-ACP (n-C10:0ACP) + H+ + Malonyl-[acyl-carrier protein] => 3-Oxododecanoyl-[acyl-carrier protein] + acyl carrier protein + CO2 in the cytoplasm. 3-oxoacyl-[acyl-carrier-protein] synthase (n-C12:0) (EC 2.3.1.41), encoded by AX730_RS12750.
- 3-Oxododecanoyl-[acyl-carrier protein] + H+ + NADPH <=> (R)-3-Hydroxydodecanoyl-[acyl-carrier protein] + NADP+ in the cytoplasm. 3-oxoacyl-[acyl-carrier-protein] reductase (n-C12:0) (EC 1.1.1.100), encoded by AX730_RS00825 or AX730_RS02355 or AX730_RS07090 or AX730_RS11150 or AX730_RS17545.
- H+ + Malonyl-[acyl-carrier protein] + Myristoyl-ACP (n-C14:0ACP) => 3-Oxohexadecanoyl-[acyl-carrier protein] + acyl carrier protein + CO2 in the cytoplasm. 3-oxoacyl-[acyl-carrier-protein] synthase (n-C16:0) (EC 2.3.1.41), encoded by AX730_RS12750.
- 3-Oxohexadecanoyl-[acyl-carrier protein] + H+ + NADPH <=> R-3-hydroxypalmitoyl-[acyl-carrier protein] + NADP+ in the cytoplasm. 3-oxoacyl-[acyl-carrier-protein] reductase (n-C16:0) (EC 1.1.1.100), encoded by AX730_RS02355 or AX730_RS00825 or AX730_RS17545 or AX730_RS11150 or AX730_RS07090.
- 3-methylbutanoyl-ACP,isovaleryl-ACP + H+ + Malonyl-[acyl-carrier protein] => 5-methyl-3-oxo-hexanoyl-ACP + acyl carrier protein + CO2 in the cytoplasm. 3-methylbutanoyl-ACPmalonyl-[acyl-carrier-protein] C-acyltransferase (decarboxylating) (EC 2.3.1.41), no gene assigned.
- 5-methyl-3-oxo-hexanoyl-ACP + H+ + NADPH <=> 5-methyl-3-hydroxy-hexanoyl-ACP + NADP+ in the cytoplasm. 5-methyl-3-oxo-hexanoyl-ACPNADP+ oxidoreductase (EC 1.1.1.100), encoded by AX730_RS00825 or AX730_RS02355 or AX730_RS11150 or AX730_RS17545 or AX730_RS07090.
- 5-methyl-3-hydroxy-hexanoyl-ACP => 5-methyl-trans-hex-2-enoyl-ACP + H2O in the cytoplasm. 5-methyl-3-hydroxy-hexanoyl-ACP hydro-lyase (EC 4.2.1.59), no gene assigned.
- 5-methyl-trans-hex-2-enoyl-ACP + H+ + NADPH => 5-methyl-hexanoyl-ACP + NADP+ in the cytoplasm. 5mthex2eACP[c][e]:nad[c]P+ oxidoreductase (A-specific) (EC 1.3.1.10), no gene assigned.
- 5-methyl-hexanoyl-ACP + H+ + Malonyl-[acyl-carrier protein] => 7-methyl-3-oxo-octanoyl-ACP + acyl carrier protein + CO2 in the cytoplasm. 5-methyl-hexanoyl-ACPmalonyl-[acyl-carrier-protein] C-acyltransferase (decarboxylating) (EC 2.3.1.41), no gene assigned.
- 7-methyl-3-oxo-octanoyl-ACP + H+ + NADPH <=> 7-methyl-3-hydroxy-octanoyl-ACP + NADP+ in the cytoplasm. 7-methyl-3-oxo-octanoyl-ACPNADP+ oxidoreductase (EC 1.1.1.100), encoded by AX730_RS17545 or AX730_RS11150 or AX730_RS07090 or AX730_RS02355 or AX730_RS00825.
- 7-methyl-3-hydroxy-octanoyl-ACP => 7-methyl-trans-oct-2-enoyl-ACP + H2O in the cytoplasm. 7-methyl-3-hydroxy-octanoyl-ACP hydro-lyase (EC 4.2.1.59), no gene assigned.
- 7-methyl-trans-oct-2-enoyl-ACP + H+ + NADPH => 7-methyl-octanoyl-ACP + NADP+ in the cytoplasm. 7mtoct2eACP[c][e]:nad[c]P+ oxidoreductase (A-specific) (EC 1.3.1.10), no gene assigned.
- 7-methyl-octanoyl-ACP + H+ + Malonyl-[acyl-carrier protein] => 9-methyl-3-oxo-decanoyl-ACP + acyl carrier protein + CO2 in the cytoplasm. 7-methyl-octanoyl-ACPmalonyl-[acyl-carrier-protein] C-acyltransferase (decarboxylating) (EC 2.3.1.41), no gene assigned.
- 9-methyl-3-oxo-decanoyl-ACP + H+ + NADPH <=> 9-methyl-3-hydroxy-decanoyl-ACP + NADP+ in the cytoplasm. 9-methyl-3-oxo-decanoyl-ACPNADP+ oxidoreductase (EC 1.1.1.100), encoded by AX730_RS00825 or AX730_RS02355 or AX730_RS07090 or AX730_RS11150 or AX730_RS17545.
- 9-methyl-3-hydroxy-decanoyl-ACP => 9-methyl-trans-dec-2-enoyl-ACP + H2O in the cytoplasm. 9-methyl-3-hydroxy-decanoyl-ACP hydro-lyase (EC 4.2.1.59), no gene assigned.
- 9-methyl-trans-dec-2-enoyl-ACP + H+ + NADH => 9-methyl-decanoyl-ACP + NAD+ in the cytoplasm. 9-methyl-trans-dec-2-enoyl-ACPNAD+ oxidoreductase (A-specific) (EC 1.3.1.9), no gene assigned.
- 9-methyl-decanoyl-ACP + H+ + Malonyl-[acyl-carrier protein] => 11-methyl-3-oxo-dodecanoyl-ACP + acyl carrier protein + CO2 in the cytoplasm. 9-methyl-decanoyl-ACPmalonyl-[acyl-carrier-protein] C-acyltransferase (decarboxylating) (EC 2.3.1.41), no gene assigned.
- 11-methyl-3-oxo-dodecanoyl-ACP + H+ + NADPH <=> 11-methyl-3-hydroxy-dodecanoyl-ACP + NADP+ in the cytoplasm. 11-methyl-3-oxo-dodecanoyl-ACPNADP+ oxidoreductase (EC 1.1.1.100), encoded by AX730_RS00825 or AX730_RS02355 or AX730_RS11150 or AX730_RS17545 or AX730_RS07090.
- 11-methyl-3-hydroxy-dodecanoyl-ACP => 11-methyl-trans-dodec-2-enoyl-ACP + H2O in the cytoplasm. 11-methyl-3-hydroxy-dodecanoyl-ACP hydro-lyase (EC 4.2.1.59), no gene assigned.
- 11-methyl-trans-dodec-2-enoyl-ACP + H+ + NADH => 11-methyl-dodecanoyl-ACP + NAD+ in the cytoplasm. 11-methyl-trans-dodec-2-enoyl-ACPNAD+ oxidoreductase (A-specific) (EC 1.3.1.9), no gene assigned.
- 11-methyl-dodecanoyl-ACP + H+ + Malonyl-[acyl-carrier protein] => 13-methyl-3-oxo-tetra-decanoyl-ACP + acyl carrier protein + CO2 in the cytoplasm. 11-methyl-dodecanoyl-ACPmalonyl-[acyl-carrier-protein] C-acyltransferase (decarboxylating) (EC 2.3.1.41), no gene assigned.
- 13-methyl-3-oxo-tetra-decanoyl-ACP + H+ + NADPH <=> 13-methyl-3-hydroxy-tetra-decanoyl-ACP + NADP+ in the cytoplasm. 13-methyl-3-oxo-tetra-decanoyl-ACPNADP+ oxidoreductase (EC 1.1.1.100), encoded by AX730_RS07090 or AX730_RS17545 or AX730_RS11150 or AX730_RS02355 or AX730_RS00825.
- 13-methyl-3-hydroxy-tetra-decanoyl-ACP => 13-methyl-trans-tetra-dec-2-enoyl-ACP + H2O in the cytoplasm. 13-methyl-3-hydroxy-tetra-decanoyl-ACP hydro-lyase (EC 4.2.1.59), no gene assigned.
- 13-methyl-trans-tetra-dec-2-enoyl-ACP + H+ + NADH => 13-methyl-tetra-decanoyl-ACP + NAD+ in the cytoplasm. 13-methyl-trans-tetra-dec-2-enoyl-ACPNAD+ oxidoreductase (A-specific) (EC 1.3.1.9), no gene assigned.
- 13-methyl-tetra-decanoyl-ACP + H+ + Malonyl-[acyl-carrier protein] => 15-methyl-3-oxo-hexa-decanoyl-ACP + acyl carrier protein + CO2 in the cytoplasm. 13-methyl-tetra-decanoyl-ACPmalonyl-[acyl-carrier-protein] C-acyltransferase (decarboxylating) (EC 2.3.1.41), no gene assigned.
- 15-methyl-3-oxo-hexa-decanoyl-ACP + H+ + NADPH <=> 15-methyl-3-hydroxy-hexa-decanoyl-ACP + NADP+ in the cytoplasm. 15-methyl-3-oxo-hexa-decanoyl-ACPNADP+ oxidoreductase (EC 1.1.1.100), encoded by AX730_RS00825 or AX730_RS02355 or AX730_RS07090 or AX730_RS11150 or AX730_RS17545.
- 15-methyl-3-hydroxy-hexa-decanoyl-ACP => 15-methyl-trans-hexa-dec-2-enoyl-ACP + H2O in the cytoplasm. 15-methyl-3-hydroxy-hexa-decanoyl-ACP hydro-lyase (EC 4.2.1.59), no gene assigned.
- 15-methyl-trans-hexa-dec-2-enoyl-ACP + H+ + NADPH => 15-methyl-hexa-decanoyl-ACP + NADP+ in the cytoplasm. 15mtpalm2eACP[c][e]:nad[c]P+ oxidoreductase (A-specific) (EC 1.3.1.10), no gene assigned.
- 2-methylbutanoyl-ACP,2-methylbutyryl-ACP + H+ + Malonyl-[acyl-carrier protein] => 4-methyl-3-oxo-hexanoyl-ACP + acyl carrier protein + CO2 in the cytoplasm. 4-methyl-3-oxo-hexanoyl-ACPmalonyl-[acyl-carrier-protein] C-acyltransferase (decarboxylating) (EC 2.3.1.41), no gene assigned.
- 4-methyl-3-oxo-hexanoyl-ACP + H+ + NADPH <=> 4-methyl-3-hydroxy-hexanoyl-ACP + NADP+ in the cytoplasm. 4-methyl-3-oxo-hexanoyl-ACPNADP+ oxidoreductase (EC 1.1.1.100), encoded by AX730_RS02355 or AX730_RS00825 or AX730_RS07090 or AX730_RS17545 or AX730_RS11150.
- 4-methyl-3-hydroxy-hexanoyl-ACP => 4-methyl-trans-hex-2-enoyl-ACP + H2O in the cytoplasm. 4-methyl-3-hydroxy-hexanoyl-ACP hydro-lyase (EC 4.2.1.59), no gene assigned.
- 4-methyl-trans-hex-2-enoyl-ACP + H+ + NADPH => 4-methyl-hexanoyl-ACP + NADP+ in the cytoplasm. 4mthex2eACP[c][e]:nad[c]P+ oxidoreductase (A-specific) (EC 1.3.1.10), no gene assigned.
- 4-methyl-hexanoyl-ACP + H+ + Malonyl-[acyl-carrier protein] => 6-methyl-3-oxo-octanoyl-ACP + acyl carrier protein + CO2 in the cytoplasm. 4-methyl-hexanoyl-ACPmalonyl-[acyl-carrier-protein] C-acyltransferase (decarboxylating) (EC 2.3.1.41), no gene assigned.
- 6-methyl-3-oxo-octanoyl-ACP + H+ + NADPH <=> 6-methyl-3-hydroxy-octanoyl-ACP + NADP+ in the cytoplasm. 6-methyl-3-oxo-octanoyl-ACPNADP+ oxidoreductase (EC 1.1.1.100), encoded by AX730_RS07090 or AX730_RS11150 or AX730_RS17545 or AX730_RS00825 or AX730_RS02355.
- 6-methyl-3-hydroxy-octanoyl-ACP => 6-methyl-trans-oct-2-enoyl-ACP + H2O in the cytoplasm. 6-methyl-3-hydroxy-octanoyl-ACP hydro-lyase (EC 4.2.1.59), no gene assigned.
- 6-methyl-trans-oct-2-enoyl-ACP + H+ + NADH => 6-methyl-octanoyl-ACP + NAD+ in the cytoplasm. 6-methyl-trans-oct-2-enoyl-ACPNAD+ oxidoreductase (A-specific) (EC 1.3.1.9), no gene assigned.
- 6-methyl-octanoyl-ACP + H+ + Malonyl-[acyl-carrier protein] => 8-methyl-3-oxo-decanoyl-ACP + acyl carrier protein + CO2 in the cytoplasm. 6-methyl-octanoyl-ACPmalonyl-[acyl-carrier-protein] C-acyltransferase (decarboxylating) (EC 2.3.1.41), no gene assigned.
- 8-methyl-3-oxo-decanoyl-ACP + H+ + NADPH <=> 8-methyl-3-hydroxy-decanoyl-ACP + NADP+ in the cytoplasm. 8-methyl-3-oxo-decanoyl-ACPNADP+ oxidoreductase (EC 1.1.1.100), encoded by AX730_RS07090 or AX730_RS17545 or AX730_RS11150 or AX730_RS02355 or AX730_RS00825.
- 8-methyl-3-hydroxy-decanoyl-ACP => 8-methyl-trans-dec-2-enoyl-ACP + H2O in the cytoplasm. 8-methyl-3-hydroxy-decanoyl-ACP hydro-lyase (EC 4.2.1.59), no gene assigned.
- 8-methyl-trans-dec-2-enoyl-ACP + H+ + NADH => 8-methyl-decanoyl-ACP + NAD+ in the cytoplasm. 8-methyl-trans-dec-2-enoyl-ACPNAD+ oxidoreductase (A-specific) (EC 1.3.1.9), no gene assigned.
- 8-methyl-decanoyl-ACP + H+ + Malonyl-[acyl-carrier protein] => 10-methyl-3-oxo-dodecanoyl-ACP + acyl carrier protein + CO2 in the cytoplasm. 8-methyl-decanoyl-ACPmalonyl-[acyl-carrier-protein] C-acyltransferase (decarboxylating) (EC 2.3.1.41), no gene assigned.
- 10-methyl-3-oxo-dodecanoyl-ACP + H+ + NADPH <=> 10-methyl-3-hydroxy-dodecanoyl-ACP + NADP+ in the cytoplasm. 10-methyl-3-oxo-dodecanoyl-ACPNADP+ oxidoreductase (EC 1.1.1.100), encoded by AX730_RS07090 or AX730_RS17545 or AX730_RS11150 or AX730_RS00825 or AX730_RS02355.
- 10-methyl-3-hydroxy-dodecanoyl-ACP => 10-methyl-trans-dodec-2-enoyl-ACP + H2O in the cytoplasm. 10-methyl-3-hydroxy-dodecanoyl-ACP hydro-lyase (EC 4.2.1.59), no gene assigned.
- 10-methyl-trans-dodec-2-enoyl-ACP + H+ + NADPH => 10-methyl-dodecanoyl-ACP + NADP+ in the cytoplasm. 10mtddec2eACP[c][e]:nad[c]P+ oxidoreductase (A-specific) (EC 1.3.1.10), no gene assigned.
- 10-methyl-dodecanoyl-ACP + H+ + Malonyl-[acyl-carrier protein] => 12-methyl-3-oxo-tetra-decanoyl-ACP + acyl carrier protein + CO2 in the cytoplasm. 10-methyl-dodecanoyl-ACPmalonyl-[acyl-carrier-protein] C-acyltransferase (decarboxylating) (EC 2.3.1.41), no gene assigned.
- 12-methyl-3-oxo-tetra-decanoyl-ACP + H+ + NADPH <=> 12-methyl-3-hydroxy-tetra-decanoyl-ACP + NADP+ in the cytoplasm. 12-methyl-3-oxo-tetra-decanoyl-ACPNADP+ oxidoreductase (EC 1.1.1.100), encoded by AX730_RS17545 or AX730_RS11150 or AX730_RS07090 or AX730_RS00825 or AX730_RS02355.
- 12-methyl-3-hydroxy-tetra-decanoyl-ACP => 12-methyl-trans-tetra-dec-2-enoyl-ACP + H2O in the cytoplasm. 12-methyl-3-hydroxy-tetra-decanoyl-ACP hydro-lyase (EC 4.2.1.59), no gene assigned.
- 12-methyl-trans-tetra-dec-2-enoyl-ACP + H+ + NADH => 12-methyl-tetra-decanoyl-ACP + NAD+ in the cytoplasm. 12-methyl-trans-tetra-dec-2-enoyl-ACPNAD+ oxidoreductase (A-specific) (EC 1.3.1.9), no gene assigned.
- 12-methyl-tetra-decanoyl-ACP + H+ + Malonyl-[acyl-carrier protein] => 14-methyl-3-oxo-hexa-decanoyl-ACP + acyl carrier protein + CO2 in the cytoplasm. 12-methyl-tetra-decanoyl-ACPmalonyl-[acyl-carrier-protein] C-acyltransferase (decarboxylating) (EC 2.3.1.41), no gene assigned.
- 14-methyl-3-oxo-hexa-decanoyl-ACP + H+ + NADPH <=> 14-methyl-3-hydroxy-hexa-decanoyl-ACP + NADP+ in the cytoplasm. 14-methyl-3-oxo-hexa-decanoyl-ACPNADP+ oxidoreductase (EC 1.1.1.100), encoded by AX730_RS00825 or AX730_RS02355 or AX730_RS17545 or AX730_RS11150 or AX730_RS07090.
- 14-methyl-3-hydroxy-hexa-decanoyl-ACP => 14-methyl-trans-hexa-dec-2-enoyl-ACP + H2O in the cytoplasm. 14-methyl-3-hydroxy-hexa-decanoyl-ACP hydro-lyase (EC 4.2.1.59), no gene assigned.
- 14-methyl-trans-hexa-dec-2-enoyl-ACP + H+ + NADPH => 14-methyl-hexa-decanoyl-ACP + NADP+ in the cytoplasm. 14mtpalm2eACP[c][e]:nad[c]P+ oxidoreductase (A-specific) (EC 1.3.1.10), no gene assigned.
- Butyryl-ACP (n-C4:0ACP) + H+ + Malonyl-[acyl-carrier protein] => 3-Oxohexanoyl-[acyl-carrier protein] + acyl carrier protein + CO2 in the cytoplasm. 3-oxoacyl-[acyl-carrier-protein] synthase (n-C6:0) (EC 2.3.1.41), encoded by AX730_RS12750.
- 3-Oxohexanoyl-[acyl-carrier protein] + H+ + NADPH <=> (R)-3-Hydroxyhexanoyl-[acyl-carrier protein] + NADP+ in the cytoplasm. 3-oxoacyl-[acyl-carrier-protein] reductase (n-C6:0) (EC 1.1.1.100), encoded by AX730_RS02355 or AX730_RS00825 or AX730_RS17545 or AX730_RS11150 or AX730_RS07090.
- H+ + Hexanoyl-ACP (n-C6:0ACP) + Malonyl-[acyl-carrier protein] => 3-Oxooctanoyl-[acyl-carrier protein] + acyl carrier protein + CO2 in the cytoplasm. 3-oxoacyl-[acyl-carrier-protein] synthase (n-C8:0) (EC 2.3.1.41), encoded by AX730_RS12750.
- 3-Oxooctanoyl-[acyl-carrier protein] + H+ + NADPH <=> (R)-3-Hydroxyoctanoyl-[acyl-carrier protein] + NADP+ in the cytoplasm. 3-oxoacyl-[acyl-carrier-protein] reductase (n-C8:0) (EC 1.1.1.100), encoded by AX730_RS02355 or AX730_RS00825 or AX730_RS11150 or AX730_RS17545 or AX730_RS07090.
- 2-Methylprop-2-enoyl-CoA + H2O => (S)-3-Hydroxyisobutyryl-CoA in the cytoplasm. 3-hydroxyacyl-CoA dehydratase (3-hydroxyisobutyryl-CoA) (EC 4.2.1.17), encoded by AX730_RS11410 or AX730_RS08910 or AX730_RS04965.
- 2-methylcrotonoyl-CoA(4-) + H2O <=> (2S,3S)-3-hydroxy-2-methylbutanoyl-CoA(4-) in the cytoplasm. 2-Methylprop-2-enoyl-CoA (2-Methylbut-2-enoyl-CoA) (EC 4.2.1.17), encoded by AX730_RS04965 or AX730_RS11410 or AX730_RS08910.
- (2S,3S)-3-hydroxy-2-methylbutanoyl-CoA(4-) + NAD+ <=> 2-methylacetoacetyl-CoA(4-) + H+ + NADH in the cytoplasm. 3-hydroxyacyl-CoA dehydrogenase (2-Methylacetoacetyl-CoA) (EC 1.1.1.35), encoded by unknown gene and (AX730_RS10785 or AX730_RS11410).
- ATP + CoA + tetradecanoate (n-C14:0) => AMP + Diphosphate + Tetradecanoyl-CoA (n-C14:0CoA) in the cytoplasm. Fatty-Acid- Coenzyme A Ligase (Tetradecanoate) (EC 6.2.1.3), encoded by AX730_RS05725 or AX730_RS02890.
- ATP + CoA + Hexadecanoate (n-C16:0) => AMP + Palmitoyl-CoA (n-C16:0CoA) + Diphosphate in the cytoplasm. C160 Fatty Acid Activation (EC 6.2.1.3), encoded by AX730_RS05725 or AX730_RS02890.
- ATP + CoA + Hexadecenoate (n-C16:1) <=> AMP + Hexadecenoyl-CoA (n-C16:1CoA) + Diphosphate in the cytoplasm. Fatty-Acid- Coenzyme A Ligase (Hexadecenoate), encoded by AX730_RS05725 or AX730_RS02890.
- ATP + CoA + octadecanoate (n-C18:0) => AMP + Diphosphate + Stearoyl-CoA (n-C18:0CoA) in the cytoplasm. C180 Fatty Acid Activation (EC 6.2.1.3), encoded by AX730_RS02890 or AX730_RS05725.
- ATP + CoA + octadecenoate (n-C18:1) => AMP + Octadecenoyl-CoA (n-C18:1CoA) + Diphosphate in the cytoplasm. C181 Fatty Acid Activation (EC 6.2.1.3), encoded by AX730_RS05725 or AX730_RS02890.
- ATP + CoA + Fatty acid (Anteiso-C15:0) <=> fa4coa,Anteiso-C15:0 CoA Anteisopentadecanoyl-CoA + AMP + Diphosphate in the cytoplasm. fatty-acid--CoA ligase (ANTEISO15) (EC 6.2.1.3), encoded by AX730_RS05725 or AX730_RS02890.
- ATP + CoA + Fatty acid (Anteiso-C17:0) <=> fa12coa,Anteiso-C17:0 CoA Anteisoheptadecanoyl-CoA + AMP + Diphosphate in the cytoplasm. fatty-acid--CoA ligase (ANTEISO17) (EC 6.2.1.3), encoded by AX730_RS02890 or AX730_RS05725.
- ATP + CoA + Fatty acid (Iso-C14:0) <=> AMP + fa1coa,Iso-C14:0 CoA Isotetradecanoyl-CoA + Diphosphate in the cytoplasm. fatty-acid--CoA ligase (ISO14) (EC 6.2.1.3), encoded by AX730_RS02890 or AX730_RS05725.
- ATP + CoA + Fatty acid (Iso-C15:0) <=> AMP + fa3coa,Iso-C15:0 CoA Isopentadecanoyl-CoA + Diphosphate in the cytoplasm. fatty-acid--CoA ligase (ISO15) (EC 6.2.1.3), encoded by AX730_RS05725 or AX730_RS02890.
- ATP + CoA + Fatty acid (iso-C16:0) <=> AMP + fa6coa,Iso-C16:0 CoA Isohexadecanoyl-CoA + Diphosphate in the cytoplasm. fatty-acid--CoA ligase (ISO16) (EC 6.2.1.3), encoded by AX730_RS05725 or AX730_RS02890.
- ATP + CoA + Fatty acid (Iso-C17:0) <=> AMP + fa11coa, Iso-C17:0 CoA Isoheptadecanoyl-CoA + Diphosphate in the cytoplasm. fatty-acid--CoA ligase (ISO17) (EC 6.2.1.3), encoded by AX730_RS05725 or AX730_RS02890.
- Acetoacetyl-CoA + H+ + NADH <=> (S)-3-hydroxybutanoyl-CoA(4-) + NAD+ in the cytoplasm. 3-hydroxyacyl-CoA dehydrogenase (acetoacetyl-CoA) (EC 1.1.1.35), encoded by unknown gene and (AX730_RS11410 or AX730_RS10785).
- (S)-3-hydroxybutanoyl-CoA(4-) <=> crotonoyl-CoA(4-) + H2O in the cytoplasm. 3-hydroxyacyl-CoA dehydratase (3-hydroxybutanoyl-CoA) (EC 4.2.1.17), encoded by AX730_RS11410 or AX730_RS08910 or AX730_RS04965.
- 3-Oxohexanoyl-CoA + H+ + NADH <=> (S)-3-Hydroxyhexanoyl-CoA + NAD+ in the cytoplasm. 3-hydroxyacyl-CoA dehydrogenase (3-oxohexanoyl-CoA) (EC 1.1.1.35), encoded by (AX730_RS11410 or AX730_RS10785) and unknown gene.
- 3-Oxooctanoyl-CoA + H+ + NADH <=> (S)-3-Hydroxyoctanoyl-CoA + NAD+ in the cytoplasm. 3-hydroxyacyl-CoA dehydrogenase (3-oxooctanoyl-CoA) (EC 1.1.1.35), encoded by (AX730_RS10785 or AX730_RS11410) and unknown gene.
- (S)-3-Hydroxyoctanoyl-CoA <=> H2O + trans-Oct-2-enoyl-CoA in the cytoplasm. 3-hydroxyacyl-CoA dehydratase (3-hydroxyoctanoyl-CoA) (EC 4.2.1.17), encoded by AX730_RS04965 or AX730_RS11410 or AX730_RS08910.
- 3-Oxodecanoyl-CoA + H+ + NADH <=> (S)-3-Hydroxydecanoyl-CoA + NAD+ in the cytoplasm. 3-hydroxyacyl-CoA dehydrogenase (3-oxodecanoyl-CoA) (EC 1.1.1.35), encoded by (AX730_RS11410 or AX730_RS10785) and unknown gene.
- (S)-3-Hydroxydecanoyl-CoA <=> trans-Dec-2-enoyl-CoA + H2O in the cytoplasm. 3-hydroxyacyl-CoA dehydratase (3-hydroxydecanoyl-CoA) (EC 4.2.1.17), encoded by AX730_RS08910 or AX730_RS11410 or AX730_RS04965.
- 3-Oxododecanoyl-CoA + H+ + NADH <=> (S)-3-Hydroxydodecanoyl-CoA + NAD+ in the cytoplasm. 3-hydroxyacyl-CoA dehydrogenase (3-oxododecanoyl-CoA) (EC 1.1.1.35), encoded by (AX730_RS10785 or AX730_RS11410) and unknown gene.
- (S)-3-Hydroxydodecanoyl-CoA <=> trans-Dodec-2-enoyl-CoA + H2O in the cytoplasm. 3-hydroxyacyl-CoA dehydratase (3-hydroxydodecanoyl-CoA) (EC 4.2.1.17), encoded by AX730_RS08910 or AX730_RS11410 or AX730_RS04965.
- 3-Oxotetradecanoyl-CoA + H+ + NADH <=> (S)-3-Hydroxytetradecanoyl-CoA + NAD+ in the cytoplasm. 3-hydroxyacyl-CoA dehydrogenase (3-oxotetradecanoyl-CoA) (EC 1.1.1.35), encoded by (AX730_RS10785 or AX730_RS11410) and unknown gene.
- (S)-3-Hydroxytetradecanoyl-CoA <=> H2O + trans-Tetradec-2-enoyl-CoA in the cytoplasm. 3-hydroxyacyl-CoA dehydratase (3-hydroxytetradecanoyl-CoA) (EC 4.2.1.17), encoded by AX730_RS04965 or AX730_RS08910 or AX730_RS11410.
- 3-oxopalmitoyl-CoA(4-) + H+ + NADH <=> (S)-3-Hydroxyhexadecanoyl-CoA + NAD+ in the cytoplasm. 3-hydroxyacyl-CoA dehydrogenase (3-oxohexadecanoyl-CoA) (EC 1.1.1.35), encoded by (AX730_RS10785 or AX730_RS11410) and unknown gene.
- (S)-3-Hydroxyhexadecanoyl-CoA <=> H2O + trans-Hexadec-2-enoyl-CoA in the cytoplasm. 3-hydroxyacyl-CoA dehydratase (3-hydroxyhexadecanoyl-CoA) (EC 4.2.1.17), encoded by AX730_RS04965 or AX730_RS08910 or AX730_RS11410.
- (3S)-3-Hydroxyadipyl-CoA + NAD+ => H+ + NADH + 3-Oxoadipyl-CoA in the cytoplasm. 3-hydroxyadipyl-CoA dehydrogenase (NADH) (EC 1.1.1.35), encoded by unknown gene and (AX730_RS10785 or AX730_RS11410).
- Acetyl-ACP + H+ + Malonyl-[acyl-carrier protein] => acyl carrier protein + Acetoacetyl-ACP + CO2 in the cytoplasm. beta-ketoacyl-ACP synthase (EC 2.3.1.41), encoded by AX730_RS12750.
- Acetoacetyl-ACP + H+ + NADPH <=> (3R)-3-Hydroxyacyl-[acyl-carrier protein] + NADP+ in the cytoplasm. 3-oxoacyl-[acyl-carrier-protein] reductase (n-C4:0) (EC 1.1.1.100), encoded by AX730_RS00825 or AX730_RS02355 or AX730_RS11150 or AX730_RS17545 or AX730_RS07090.

Genes: AX730_RS07090, AX730_RS17545, AX730_RS11150, AX730_RS00825, AX730_RS02355, AX730_RS12750, AX730_RS11410, AX730_RS08910, AX730_RS04965, AX730_RS05725, AX730_RS02890, AX730_RS10785